MapMan bin: Cell wall organisation > pectin > rhamnogalacturonan I > modification and degradation > alpha-L-arabinofuranosidase activities > bifunctional alpha-L-arabinofuranosidase and beta-D-xylosidase (ASD)
Species: Marchantia polymorpha
Database: MapMan bin assignment (PLAZA 5.0)
Identifier: 21.3.2.2.4.1
Parent bin: Cell wall organisation > pectin > rhamnogalacturonan I > modification and degradation > alpha-L-arabinofuranosidase activities

Genes assigned to this bin (1):
- Mapoly0051s0113
